Chloroalkane and chloroalkene degradation - Elusimicrobium minutum
KEGG pathway emi00625
Organism: Elusimicrobium minutum (Prokaryotes > Bacteria > Elusimicrobiota > Elusimicrobium)
Genes are placed on KEGG's reference pathway by orthology. The organism may not use every step.
Class: Metabolism > Xenobiotics biodegradation and metabolism

Reactions
* trans-3-Chloro-2-propene-1-ol => trans-3-Chloroallyl aldehyde. trans-3-Chloro-2-propene-1-ol + NAD+ <=> trans-3-Chloroallyl aldehyde + NADH + H+ (R05233, EC 1.1.1.1). Catalysed by acetaldehyde dehydrogenase / alcohol dehydrogenase: Emin_0755, Emin_0772.
* cis-3-Chloro-2-propene-1-ol => cis-3-Chloroallyl aldehyde. cis-3-Chloro-2-propene-1-ol + NAD+ <=> cis-3-Chloroallyl aldehyde + NADH + H+ (R05234, EC 1.1.1.1). Catalysed by acetaldehyde dehydrogenase / alcohol dehydrogenase: Emin_0755, Emin_0772.
